Organism: Vanilla planifolia
Source: MapMan bin assignment (PLAZA 5.0)

Genes assigned to this bin (3):
- HPP92_026630
- HPP92_014224
- HPP92_026485

MapMan bin: Protein biosynthesis > ribosome biogenesis > small ribosomal subunit (SSU) > SSU proteome > component RPS28
Identifier: 17.1.3.1.30
Parent bin: Protein biosynthesis > ribosome biogenesis > small ribosomal subunit (SSU) > SSU proteome
